A KEGG organism pathway
Organism: Comamonas sp. B21-038 (Prokaryotes > Bacteria > Betaproteobacteria > Comamonas)
Derived from the reference map by orthology, which does not show that the pathway is active here.

Reactions:
  2-Hydroxy-2,4-pentadienoate => 4-Hydroxy-2-oxopentanoate. 2-Hydroxy-2,4-pentadienoate + H2O <=> 4-Hydroxy-2-oxopentanoate (R02601, EC 4.2.1.80). Catalysed by 2-keto-4-pentenoate hydratase: MJ205_20430.
  2-Hydroxymuconate <=> gamma-Oxalocrotonate (R03966, EC 5.3.2.6). Catalysed by 4-oxalocrotonate tautomerase: MJ205_01270.

Compounds on the reference map, across all species:
Pyruvate; Acetyl-CoA; Acetaldehyde; Catechol; Anthranilate; Benzoate; 2-Hydroxy-2,4-pentadienoate; Salicylate; 2-Hydroxy-6-oxo-6-phenylhexa-2,4-dienoate; 4-Chlorobenzoate; 2-Hydroxymuconate; Biphenyl-2,3-diol; 4-Chlorophenylacetate; gamma-Oxalocrotonate; 2,2',3-Trihydroxybiphenyl; 4-Hydroxy-2-oxopentanoate; 1,1-Dichloro-2,2-bis(4-chlorophenyl)ethylene; DDT; 4-Chlorobiphenyl; cis-2,3-Dihydro-2,3-dihydroxy-4'-chlorobiphenyl; 2,3-Dihydroxy-4'-chlorobiphenyl; 2-Hydroxy-6-oxo-6-(4'-chlorophenyl)-hexa-2,4-dienoate; Biphenyl; cis-2,3-Dihydro-2,3-dihydroxybiphenyl; 1,1-Dichloro-2-(dihydroxy-4'-chlorophenyl)-2-(4'-chlorophenyl)ethylene; 6-Oxo-2-hydroxy-7-(4'-chlorophenyl)-3,8,8-trichloroocta-2E,4E,7E-trienoate; 2-(4'-Chlorophenyl)-3,3-dichloropropenoate; 2,3,7,8-Tetrachlorodibenzodioxin; Dibenzofuran; 2-Hydroxy-6-oxo-6-(2-hydroxyphenyl)-hexa-2,4-dienoate; Dibenzo-p-dioxin; 2,2',3-Trihydroxydiphenylether; 2-Hydroxy-6-oxo-6-(2-hydroxyphenoxy)-hexa-2,4-dienoate; Carbazole; 2'-Aminobiphenyl-2,3-diol; 2-Hydroxy-6-oxo-(2'-aminophenyl)-hexa-2,4-dienoate; 3,4,3',4'-Tetrachlorobiphenyl; 2-Hydroxy-3-chloropenta-2,4-dienoate; 3,3',4,4',5-Pentachlorobiphenyl; 1,2,3,7,8-Pentachlorodibenzodioxin; 1,2,3,4,7,8-Hexachlorodibenzodioxin; 1,2,3,6,7,8-Hexachlorodibenzodioxin; 1,2,3,7,8,9-Hexachlorodibenzodioxin; 1,2,3,4,6,7,8-Heptachlorodibenzodioxin; 2,3,7,8-Tetrachlorodibenzofuran; 1,2,3,7,8-Pentachlorodibenzofuran; 2,3,4,7,8-Pentachlorodibenzofuran; 1,2,3,4,7,8-Hexachlorodibenzofuran; 1,2,3,7,8,9-Hexachlorodibenzofuran; 1,2,3,6,7,8-Hexachlorodibenzofuran; 2,3,4,6,7,8-Hexachlorodibenzofuran; 1,2,3,4,6,7,8-Heptachlorodibenzofuran; 1,2,3,4,7,8,9-Heptachlorodibenzofuran; 1,2,3,4,6,7,8,9-Octachlorodibenzofuran; 3,4,4',5-Tetrachlorobiphenyl; 3,4,5,3',4',5'-Hexachlorobiphenyl; 2,3,4,3',4'-Pentachlorobiphenyl; 2,3,4,4',5-Pentachlorobiphenyl; 2,3',4,4',5-Pentachlorobiphenyl; 2,3',4,4',5'-Pentachlorobiphenyl; 2,3,3',4,4',5-Hexachlorobiphenyl; 2,3,3',4,4',5'-Hexachlorobiphenyl; 2,3',4,4',5,5'-Hexachlorobiphenyl; 2,3,3',4,4',5,5'-Heptachlorobiphenyl; 1,2,3,4,6,7,8,9-Octachlorodibenzo-p-dioxin; cis-3-[2,2-Dichloro-1-(4-chlorophenyl)vinyl]-6-chlorocyclohexa-3,5-diene-1,2-diol

Name of this pathway: Dioxin degradation - Comamonas sp. B21-038
KEGG pathway comb00621
Class: Metabolism > Xenobiotics biodegradation and metabolism

Dioxins and dioxin-like compounds, including PCDDs, PCDFs and PCBs, are persistent organic pollutants (POPs) that are resistant to environmental degradation. However, POPs can be degraded by certain microorganisms with acquisition of a novel set of enzymes, such as biphenyl degradation by Paraburkholderia xenovorans LB400 involving four novel enzymes encoded in operon-like structures. DDT, another POP, and carbazol are also known to be degraded in similar pathways.

Related pathways:
  Citrate cycle (TCA cycle); Tyrosine metabolism; Benzoate degradation; Fluorobenzoate degradation; Pyruvate metabolism; Aminobenzoate degradation
